Cysteine Metabolism in Fischerella thermalis PCC 7521
Subsystem of EMBL GEMs Fischerella thermalis PCC 7521, a genome-scale metabolic model of Fischerella thermalis PCC 7521. It holds 11 reactions and 16 genes.
The model file names no subsystems; reactions are grouped by the subsystem or pathway that their identifiers have in BiGG, VMH, KEGG or MetaCyc, so a group may be only a fragment of its pathway.

- Cys-Gly + H2O → L-Cysteine + Glycine in the cytosol. Alanyl aminopeptidase (cys-gly) (EC 3.4.13.18), encoded by UYK_RS0116245 [WP_009455005_1] or UYK_RS0104150 [WP_009457386_1] or UYK_RS0108450 [WP_009756654_1].
- O-Acetyl-L-serine + Reduced thioredoxin + Thiosulfate ⇌ Acetate + L-Cysteine + H+ + Sulfite + Oxidized thioredoxin in the cytosol. Cysteine synthase  Thiosulfate (EC 2.5.1.47, 2.5.1.49, 4.2.99.8), no gene assigned.
- L-Cysteine → L-Alanine + Sulfur in the cytosol. Cysteine desulfurase, encoded by UYK_RS0108450 [WP_009756654_1].
- 2-Oxoglutarate + L-Cysteine ⇌ L-Glutamate + Mercaptopyruvate in the cytosol. Cysteine transaminase (EC 2.6.1.3), encoded by UYK_RS0102960 [WP_009457753_1].
- ATP + GTP + H2O + Sulfate → Adenosine 5'-phosphosulfate + GDP + Phosphate + Diphosphate in the cytosol. Sulfate adenyltransferase (EC 2.7.7.4), encoded by tuf [WP_009456046_1].
- Adenosine 5'-phosphosulfate + ATP → ADP + H+ + 3'-Phosphoadenylyl sulfate in the cytosol. Adenylyl-sulfate kinase (EC 2.7.1.25), encoded by cysC [WP_009756774_1] or WP_016871718.1.
- 3'-Phosphoadenylyl sulfate + Reduced thioredoxin → 2 H+ + Adenosine 3',5'-bisphosphate + Sulfite + Oxidized thioredoxin in the cytosol. Phosphoadenylyl-sulfate reductase (thioredoxin) (EC 1.8.4.8), encoded by cysH [WP_009454875_1] or UYK_RS0112180 [WP_009458992_1] or dndC [WP_016870839_1].
- H2O + Adenosine 3',5'-bisphosphate → AMP + Phosphate in the cytosol. 3',5'-bisphosphate nucleotidase (EC 3.1.3.7), encoded by UYK_RS0117300 [WP_016871840_1].
- Glutaredoxin (reduced) + 3'-Phosphoadenylyl sulfate → Glutaredoxin (oxidized) + 2 H+ + Adenosine 3',5'-bisphosphate + Sulfite in the cytosol. Phosphoadenylyl-sulfate reductase (glutaredoxin) (EC 1.8.4.8), encoded by grxD [WP_009456074_1].
- Acetyl-CoA + L-Serine ⇌ O-Acetyl-L-serine + CoA in the cytosol. Serine O-acetyltransferase (EC 2.3.1.30), encoded by UYK_RS0115435 [WP_009454745_1] or cysE [WP_009460279_1].
- O-Acetyl-L-serine + Hydrogen sulfide → Acetate + L-Cysteine + H+ in the cytosol. Cysteine synthase (EC 2.5.1.65), encoded by cysK [WP_009455022_1] or UYK_RS0100150 [WP_009459751_1].

Genes: cysC, WP_016871718.1, UYK_RS0116245, UYK_RS0104150, UYK_RS0108450, UYK_RS0117300, cysK, UYK_RS0100150, UYK_RS0102960, cysH, UYK_RS0112180, dndC, grxD, tuf, UYK_RS0115435, cysE